UMP biosynthesis via de novo pathway in Mycolicibacterium austroafricanum

Class: Pyrimidine metabolism. Proteins placed by automatic annotation (unreviewed entries).

Sub-pathway: (S)-dihydroorotate from bicarbonate
Step 1 of 3: carbamoyl-phosphate synthase (glutamine-hydrolyzing) (EC 6.3.5.5); glutaminase (EC 3.5.1.2). Genes: carA (AELLOGFF_06023, A0A5S9R919)
  hydrogencarbonate + L-glutamine + 2 ATP + H2O = carbamoyl phosphate + L-glutamate + 2 ADP + phosphate + 2 H(+) [RHEA:18633]
  L-glutamine + H2O = L-glutamate + NH4(+) [RHEA:15889]
Step 1 of 3: carbamoyl-phosphate synthase (glutamine-hydrolyzing) (EC 6.3.5.5); carbamoyl-phosphate synthase (ammonia) (EC 6.3.4.16). Genes: carB (AELLOGFF_06024, A0A5S9R8L6)
  hydrogencarbonate + L-glutamine + 2 ATP + H2O = carbamoyl phosphate + L-glutamate + 2 ADP + phosphate + 2 H(+) [RHEA:18633]
  hydrogencarbonate + NH4(+) + 2 ATP = carbamoyl phosphate + 2 ADP + phosphate + 2 H(+) [RHEA:18029]
Step 2 of 3: aspartate carbamoyltransferase (EC 2.1.3.2). Genes: pyrB (AELLOGFF_06020, A0A5S9R859)
  carbamoyl phosphate + L-aspartate = N-carbamoyl-L-aspartate + phosphate + H(+) [RHEA:20013]
Step 3 of 3: dihydroorotase (EC 3.5.2.3). Genes: pyrC (AELLOGFF_06021, A0A5S9R782)
  (S)-dihydroorotate + H2O = N-carbamoyl-L-aspartate + H(+) [RHEA:24296]

Sub-pathway: orotate from (S)-dihydroorotate (quinone route)
Step 1 of 1: dihydroorotate dehydrogenase (quinone) (EC 1.3.5.2). Genes: pyrD (AELLOGFF_02021, A0A5S9RB00)
  (S)-dihydroorotate + a quinone = orotate + a quinol [RHEA:30187]

Sub-pathway: UMP from orotate
Step 1 of 2: orotate phosphoribosyltransferase (EC 2.4.2.10). Genes: pyrE_2 (AELLOGFF_04940, A0A5S9R3I0)
  orotidine 5'-phosphate + diphosphate = orotate + 5-phospho-alpha-D-ribose 1-diphosphate [RHEA:10380]
Step 2 of 2: orotidine-5'-phosphate decarboxylase (EC 4.1.1.23). Genes: pyrF (AELLOGFF_06025, A0A5S9R6F2)
  orotidine 5'-phosphate + H(+) = UMP + CO2 [RHEA:11596]
